L-leucine biosynthesis in Streptomyces cacaoi

Class: Amino-acid biosynthesis. Proteins placed by automatic annotation (unreviewed entries).

Sub-pathway: L-leucine from 3-methyl-2-oxobutanoate
Step 1 of 4: 2-isopropylmalate synthase (EC 2.3.3.13). Genes: leuA_1 (SCA03_22620, A0A4Y3QWU3), leuA_2 (SCA03_37030, A0A4Y3R0X1)
  3-methyl-2-oxobutanoate + acetyl-CoA + H2O = (2S)-2-isopropylmalate + CoA + H(+) [RHEA:21524]
Step 2 of 4: 3-isopropylmalate dehydratase (EC 4.2.1.33). Genes: leuC_1 (SCA03_22570, A0A4Y3QWB3), leuD_1 (SCA03_22580, A0A4Y3QYI3), leuC_2 (SCA03_41370, A0A4Y3R1J3), leuD_2 (SCA03_41380, A0A4Y3R3T4)
  (2R,3S)-3-isopropylmalate = (2S)-2-isopropylmalate [RHEA:32287]
Step 3 of 4: 3-isopropylmalate dehydrogenase (EC 1.1.1.85). Genes: leuB (SCA03_62280, A0A4Y3RAG0)
  (2R,3S)-3-isopropylmalate + NAD(+) = 4-methyl-2-oxopentanoate + CO2 + NADH [RHEA:32271]
Step 4 of 4: branched-chain-amino-acid transaminase (EC 2.6.1.42). Genes: ilvE (SCA03_62270, A0A4Y3R7D9)
  L-leucine + 2-oxoglutarate = 4-methyl-2-oxopentanoate + L-glutamate [RHEA:18321]
  L-valine + 2-oxoglutarate = 3-methyl-2-oxobutanoate + L-glutamate [RHEA:24813]
  L-isoleucine + 2-oxoglutarate = (S)-3-methyl-2-oxopentanoate + L-glutamate [RHEA:24801]
